Protein biosynthesis > ribosome biogenesis > small ribosomal subunit (SSU) > SSU proteome > component uS7
Marchantia polymorpha, MapMan bin assignment (MapMan store resource 538)

Identifier: 17.1.3.1.8
Parent bin: Protein biosynthesis > ribosome biogenesis > small ribosomal subunit (SSU) > SSU proteome

Genes assigned to this bin (1):
- mapoly0037s0139
